Heme O biosynthesis in Hymenobacter metallilatus

Class: Porphyrin-containing compound metabolism. Proteins placed by automatic annotation (unreviewed entries).

Sub-pathway: heme O from protoheme
Step 1 of 1: heme o synthase (EC 2.5.1.141). Genes: cyoE (EI290_20145, A0A3R9ML78)
  heme b + (2E,6E)-farnesyl diphosphate + H2O = Fe(II)-heme o + diphosphate [RHEA:28070]
